EMBL GEMs Treponema phagedenis 4A: Propanoate metabolism
Organism: Treponema phagedenis 4A
3 reactions and 2 genes.
The model file names no subsystems; reactions are grouped by the subsystem or pathway that their identifiers have in BiGG, VMH, KEGG or MetaCyc, so a group may be only a fragment of its pathway.

1. Acetyl-CoA synthase (propionate), EC 6.2.1.17
   ATP + CoA + Propionate (n-C3:0) -> AMP + Propanoyl-CoA + Diphosphate  (cytosol)

2. Propionyl-CoA carboxylase, EC 6.4.1.3
   ATP + Bicarbonate + Propanoyl-CoA -> ADP + H+ + (S)-Methylmalonyl-CoA + Phosphate  (cytosol)
   Genes: WP_024752975.1

3. (S)-Methylmalonate semialdehyde:NAD+ oxidoreductase (CoA-propanoylating), EC 1.2.1.27
   CoA + NAD+ + (S)-Methylmalonate semialdehyde -> CO2 + NADH + Propanoyl-CoA  (cytosol)
   Genes: FUT79_RS07410

Genes: FUT79_RS07410, WP_024752975.1